(R)-pantothenate biosynthesis in Burkholderia thailandensis E264

Class: Cofactor biosynthesis. Proteins placed by automatic annotation (unreviewed entries).

Sub-pathway: (R)-pantoate from 3-methyl-2-oxobutanoate
Step 2 of 2: 2-dehydropantoate 2-reductase (EC 1.1.1.169). Genes: panE-3 (BTH_I2115, Q2SWR1), panE-2 (BTH_I0749, Q2T0J4), panE-1 (BTH_I0707, Q2T0N6)
  (R)-pantoate + NADP(+) = 2-dehydropantoate + NADPH + H(+) [RHEA:16233]
